Gut microbiome atlas model msp_0395: Cysteine and methionine metabolism
Organism: Brachyspira sp. CAG:700 (metagenomic species pangenome msp_0395)
23 reactions.
The model file names no subsystems; reactions are grouped by the subsystem or pathway that their identifiers have in BiGG, VMH, KEGG or MetaCyc, so a group may be only a fragment of its pathway.

1. serine O-acetyltransferase (rxn00423), EC 2.3.1.30
   Acetyl-CoA + L-Serine -> CoA + O-Acetyl-L-serine  (cytosol)

2. O3-Acetyl-L-serine acetate-lyase (adding hydrogen sulfide) (rxn00649), EC 2.5.1.47, 2.5.1.65, 4.2.99.8
   H2S + O-Acetyl-L-serine -> Acetate + H+ + L-Cysteine  (cytosol)

3. L-Cysteine L-homocysteine-lyase (deaminating) (rxn00566), EC 4.1.99.1, 4.4.1.1, 4.4.1.8
   H2O + L-Cysteine -> NH3 + Pyruvate + H2S  (cytosol)

4. L-Cystine Lysteine-lyase (deaminating) (rxn01735), EC 4.4.1.1, 4.4.1.8
   H2O + L-Cystine <-> NH3 + Pyruvate + Thiocysteine  (cytosol)

5. O-Acetyl-L-homoserine acetate-lyase (adding methanethiol) (rxn00952), EC 2.5.1.49, 4.2.99.8, 4.2.99.10
   H2S + O-Acetyl-L-homoserine -> Acetate + H+ + Homocysteine  (cytosol)

6. S-Adenosyl-L-methionine:L-homocysteine S-methyltransferase (rxn00452), EC 2.1.1.10
   S-Adenosyl-L-methionine + Homocysteine -> S-Adenosyl-homocysteine + L-Methionine + H+  (cytosol)

7. S-Adenosyl-L-homocysteine homocysteinylribohydrolase (rxn00143), EC 3.2.2.9
   H2O + S-Adenosyl-homocysteine <-> Adenine + S-Ribosylhomocysteine  (cytosol)

8. Methylthioadenosine methylthioribohydrolase (rxn01021), EC 3.2.2.16, 3.2.2.9
   H2O + 5-Methylthioadenosine <-> Adenine + 5-Methylthio-D-ribose  (cytosol)

9. ATP:S5-methyl-5-thio-D-ribose 1-phosphotransferase (rxn02894), EC 2.7.1.100
   ATP + 5-Methylthio-D-ribose -> ADP + methylthioribose-1-phosphate  (cytosol)

10. 5-Methylthio-5-deoxy-D-ribose-1-phosphate ketol-isomerase (rxn03057), EC 5.3.1.23
   methylthioribose-1-phosphate <-> methylthioribulose-1-phosphate  (cytosol)

11. S-Methyl-5-thio-D-ribulose-1-phosphate hydro-lyase (rxn05104), EC 4.2.1.109
   methylthioribulose-1-phosphate -> H2O + 2,3-diketo5-methylthio-1-phosphopentane  (cytosol)

12. ATP:L-methione S-adenosyltransferase (rxn00126), EC 2.5.1.6
   H2O + ATP + L-Methionine <-> Phosphate + PPi + S-Adenosyl-L-methionine  (cytosol)

13. S-Adenosyl-L-methionine:DNA (cytosine-5-)-methyltransferase (rxn06799), EC 2.1.1.37
   S-Adenosyl-L-methionine + DNA cytosine -> S-Adenosyl-homocysteine + H+ + DNA 5-methylcytosine  (cytosol)

14. 5-Methyltetrahydrofolate:L-homocysteine S-methyltransferase (rxn00693), EC 2.1.1.13, 2.1.1.14
   5-Methyltetrahydrofolate + Homocysteine -> L-Methionine + Tetrahydrofolate  (cytosol)

15. 5-Methyltetrahydropteroyltri-L-glutamate:L-homocysteine (rxn03052), EC 2.1.1.14
   5-Methyltetrahydropteroyltri-L-glutamate + Homocysteine -> L-Methionine + Tetrahydropteroyltri-L-glutamate  (cytosol)

16. L-Cysteine:2-oxoglutarate aminotransferase (rxn00647), EC 2.6.1.3, 2.6.1.1
   2-Oxoglutarate + L-Cysteine <-> L-Glutamate + Mercaptopyruvate  (cytosol)

17. L-Cysteate:2-oxoglutarate aminotransferase (rxn01757), EC 2.6.1.1
   2-Oxoglutarate + L-Cysteate <-> L-Glutamate + 3-Sulfopyruvate  (cytosol)

18. 3-Sulfino-L-alanine:2-oxoglutarate aminotransferase (rxn01906), EC 2.6.1.1
   L-Glutamate + 3-Sulfinopyruvate -> 2-Oxoglutarate + 3-Sulfinoalanine  (cytosol)

19. 3-Mercaptolactate:NAD+ oxidoreductase (rxn02228), EC 1.1.1.27
   NADH + H+ + Mercaptopyruvate -> NAD + 3-Mercaptolactate  (cytosol)

20. 3-Mercaptopyruvate:cyanide sulfurtransferase (rxn02229), EC 2.8.1.2
   Sulfite + Mercaptopyruvate -> Pyruvate + H+ + H2S2O3  (cytosol)

21. O-Acetyl-L-homoserine acetate-lyase (adding methanethiol) (rxn06078), EC 2.5.1.49
   H2S2O3 + O-Acetyl-L-homoserine + trdrd -> Acetate + Sulfite + Homocysteine + trdox  (cytosol)

22. Acetyl-CoA:L-homoserine O-acetyltransferase (rxn01303), EC 2.3.1.31
   Acetyl-CoA + L-Homoserine -> CoA + O-Acetyl-L-homoserine  (cytosol)

23. Succinyl-CoA:L-homoserine O-succinyltransferase (rxn01304), EC 2.3.1.46
   Succinyl-CoA + L-Homoserine -> CoA + O-Succinyl-L-homoserine  (cytosol)